# Solute transport > primary active transport > V-type ATPase complex > membrane V0 subcomplex

Organism: Sorghum bicolor
Source: MapMan bin assignment (PLAZA 5.0)

Solute transport > primary active transport > V-type ATPase complex > membrane V0 subcomplex > subunit a (2):
- LOC8054336 (V-type proton ATPase subunit a3)
- LOC8085433 (V-type proton ATPase subunit a1)

Solute transport > primary active transport > V-type ATPase complex > membrane V0 subcomplex > subunit c (5):
LOC8054367 LOC8072742 LOC8079875 LOC8079876 Sobic.009G006700

Solute transport > primary active transport > V-type ATPase complex > membrane V0 subcomplex > subunit d (1):
- LOC8078231 (probable V-type proton ATPase subunit d)

Solute transport > primary active transport > V-type ATPase complex > membrane V0 subcomplex > subunit e (1):
- LOC8068374 (V-type proton ATPase subunit e1)

Identifier: 24.1.1.1
Parent bin: Solute transport > primary active transport > V-type ATPase complex
Child terms with annotated genes: Solute transport > primary active transport > V-type ATPase complex > membrane V0 subcomplex > subunit a (2); Solute transport > primary active transport > V-type ATPase complex > membrane V0 subcomplex > subunit c (5); Solute transport > primary active transport > V-type ATPase complex > membrane V0 subcomplex > subunit d (1); Solute transport > primary active transport > V-type ATPase complex > membrane V0 subcomplex > subunit e (1)
